FAD biosynthesis in Pontibaca methylaminivorans

Class: Cofactor biosynthesis. Proteins placed by automatic annotation (unreviewed entries).

Sub-pathway: FAD from FMN
Step 1 of 1: FAD synthase (EC 2.7.7.2); riboflavin kinase (EC 2.7.1.26). Genes: SAMN05421849_2029 (A0A1R3X0G3)
  FMN + ATP + H(+) = FAD + diphosphate [RHEA:17237]
  riboflavin + ATP = FMN + ADP + H(+) [RHEA:14357]
